Organism: Beta vulgaris subsp. vulgaris
Source: MapMan bin assignment (MapMan store resource 534)

Genes assigned to this bin (2):
- bv3_065310_ngym
- bv4_077080_cyco

MapMan bin: Protein modification > glycosylation > O-linked glycosylation > serine/threonine O-linked glycosylation > N-acetylglucosamine transferase (SEC)
Identifier: 18.1.2.2.2
Parent bin: Protein modification > glycosylation > O-linked glycosylation > serine/threonine O-linked glycosylation
